Organism: Paenibacillus agri. Proteins placed by automatic annotation (unreviewed entries).

Member: mannonate dehydratase (EC 4.2.1.8). Genes: uxuA (HPT30_05950, A0A850EKC3)
  D-mannonate = 2-dehydro-3-deoxy-D-gluconate + H2O [RHEA:20097]
Member: glucuronate isomerase (EC 5.3.1.12). Genes: uxaC (HPT30_05945, A0A850EHN9)
  aldehydo-D-galacturonate = keto-D-tagaturonate [RHEA:27702]
  D-glucuronate = D-fructuronate [RHEA:13049]

Pathway: pentose and glucuronate interconversion (carbohydrate metabolism) in Paenibacillus agri.
